# Ubiquinone and other terpenoid-quinone biosynthesis - Micavibrio aeruginosavorus ARL-13
KEGG pathway mai00130
Organism: Micavibrio aeruginosavorus ARL-13 (Prokaryotes > Bacteria > Bdellovibrionota > Micavibrio)
The steps and any description are KEGG's general ones. This genome's genes are matched to them by orthology.
Class: Metabolism > Metabolism of cofactors and vitamins

[Ubiquinone biosynthesis, prokaryotes, chorismate (+ polyprenyl-PP) => ubiquinol (module M00117, partly present)]
(1) Chorismate <=> 4-Hydroxybenzoate. Reaction R01302. No gene is listed for this step.
(2) 4-Hydroxybenzoate + all-trans-Polyprenyl diphosphate => 4-Hydroxy-3-polyprenylbenzoate. all-trans-Polyprenyl diphosphate + 4-Hydroxybenzoate <=> 4-Hydroxy-3-polyprenylbenzoate + Diphosphate (R05000, EC 2.5.1.39). Catalysed by 4-hydroxybenzoate polyprenyltransferase: ubiA (MICA_262).
(3) 4-Hydroxy-3-polyprenylbenzoate => 2-Polyprenylphenol. Reaction R04985. No gene is listed for this step.
(4) 2-Polyprenylphenol => 2-Polyprenyl-6-hydroxyphenol. Reaction R08768. No gene is listed for this step.
(5) 2-Polyprenyl-6-hydroxyphenol => 2-Polyprenyl-6-methoxyphenol. 2-Polyprenyl-6-hydroxyphenol + S-Adenosyl-L-methionine <=> 2-Polyprenyl-6-methoxyphenol + S-Adenosyl-L-homocysteine (R08769, EC 2.1.1.222). Catalysed by 2-polyprenyl-6-hydroxyphenyl methylase / 3-demethylubiquinone-9 3-methyltransferase: ubiG (MICA_1436).
(6) 2-Polyprenyl-6-methoxyphenol => 2-Methoxy-6-all-trans-polyprenyl-1,4-benzoquinol. 2-Polyprenyl-6-methoxyphenol + Oxygen <=> 2-Methoxy-6-all-trans-polyprenyl-1,4-benzoquinol + H2O (R12658, EC 1.14.13.-). Catalysed by 2-octaprenyl-6-methoxyphenol hydroxylase: MICA_1657, MICA_2417.
(7) 2-Methoxy-6-all-trans-polyprenyl-1,4-benzoquinol => 5-Methoxy-2-methyl-3-(all-trans-polyprenyl)benzene-1,4-diol. S-Adenosyl-L-methionine + 2-Methoxy-6-all-trans-polyprenyl-1,4-benzoquinol <=> S-Adenosyl-L-homocysteine + 5-Methoxy-2-methyl-3-(all-trans-polyprenyl)benzene-1,4-diol (R09737, EC 2.1.1.201). Catalysed by demethylmenaquinone methyltransferase / 2-methoxy-6-polyprenyl-1,4-benzoquinol methylase: MICA_916.
(8) 5-Methoxy-2-methyl-3-(all-trans-polyprenyl)benzene-1,4-diol => 3-Demethylubiquinol. Reaction R12067. No gene is listed for this step.
(9) 3-Demethylubiquinol => Ubiquinol. S-Adenosyl-L-methionine + 3-Demethylubiquinol <=> S-Adenosyl-L-homocysteine + Ubiquinol (R12657, EC 2.1.1.64). Catalysed by 2-polyprenyl-6-hydroxyphenyl methylase / 3-demethylubiquinone-9 3-methyltransferase: ubiG.

[Further reactions]
* 1,4-Dihydroxy-2-naphthoyl-CoA => 1,4-Dihydroxy-2-naphthoate. 1,4-Dihydroxy-2-naphthoyl-CoA + H2O <=> 1,4-Dihydroxy-2-naphthoate + CoA (R07262, EC 3.1.2.28). Catalysed by 1,4-dihydroxy-2-naphthoyl-CoA hydrolase: MICA_895.
* Demethylmenaquinol => Menaquinol. Demethylmenaquinol + S-Adenosyl-L-methionine <=> Menaquinol + S-Adenosyl-L-homocysteine (R09736, EC 2.1.1.163). Catalysed by demethylmenaquinone methyltransferase / 2-methoxy-6-polyprenyl-1,4-benzoquinol methylase: MICA_916.
* 3-(4-Hydroxyphenyl)pyruvate => Homogentisate. 3-(4-Hydroxyphenyl)pyruvate + Oxygen <=> Homogentisate + CO2 (R02521, EC 1.13.11.27). Catalysed by 4-hydroxyphenylpyruvate dioxygenase: hppD (MICA_268).
* 2-Polyprenyl-6-methoxyphenol + Oxygen <=> 2-Polyprenyl-6-methoxy-1,4-benzoquinone + H2O (R08773, EC 1.14.13.-). Catalysed by 2-octaprenyl-6-methoxyphenol hydroxylase: MICA_1657, MICA_2417.
* 2-Polyprenyl-6-methoxy-1,4-benzoquinone + S-Adenosyl-L-methionine <=> 2-Polyprenyl-3-methyl-6-methoxy-1,4-benzoquinone + S-Adenosyl-L-homocysteine (R08774). Catalysed by demethylmenaquinone methyltransferase / 2-methoxy-6-polyprenyl-1,4-benzoquinol methylase: MICA_916.
